# Other glycan degradation - Klebsiella michiganensis E718
KEGG pathway koe00511
Organism: Klebsiella michiganensis E718 (Prokaryotes > Bacteria > Enterobacteria > Klebsiella)
Derived from the reference map by orthology, which does not show that the pathway is active here.
Class: Metabolism > Glycan biosynthesis and metabolism

Genes:
A225_3152: Beta-galactosidase [K01190; EC 3.2.1.23]
A225_5096: Evolved beta-D-galactosidase [K12111; EC 3.2.1.23]
A225_5097: Evolved beta-D-galactosidase [K12112]
A225_3070: L-asparaginase [K01444; EC 3.5.1.26]
